AGORA2 Salmonella bongori BCW 1556: Valine, leucine, and isoleucine metabolism
Organism: Salmonella bongori BCW 1556
26 reactions and 22 genes.

- (R)-2,3-Dihydroxy-3-methylpentanoate + NADP+ <-> (R)-3-Hydroxy-3-methyl-2-oxopentanoate + H+ + NADPH in the cytosol. (R)-2,3-Dihydroxy-3-methylpentanoate:NADP+ oxidoreductase (EC 1.1.1.86), encoded by AJK17_RS10480.
- (S)-2-Aceto-2-hydroxybutanoate <-> (R)-3-Hydroxy-3-methyl-2-oxopentanoate in the cytosol. (S)-2-Aceto-2-hydroxybutanoate isomerase (EC 1.1.1.86, 5.4.99.3), encoded by AJK17_RS10480.
- 2 isobutyryl-CoA(4-) + O2 -> 2 2-Methylprop-2-enoyl-CoA + 2 H2O in the cytosol. acyl-CoA dehydrogenase (Isobutiryl-CoA) (EC 1.3.8.1), encoded by AJK17_RS04830.
- (R)-2,3-Dihydroxy-3-methylbutanoate -> 3-methyl-2-oxobutanoate + H2O in the cytosol. dihydroxy-acid dehydratase (2,3-dihydroxy-3-methylbutanoate) (EC 4.2.1.9), encoded by AJK17_RS10465.
- 3-Carboxy-3-hydroxy-4-methylpentanoate + CoA + H+ <-> 3-methyl-2-oxobutanoate + Acetyl-CoA + H2O in the cytosol. 3-methyl-2-oxobutanoate synthase (EC 2.3.3.13, 4.1.3.12), encoded by AJK17_RS10330.
- 2-Oxoglutarate + L-valine <-> 3-methyl-2-oxobutanoate + L-glutamate in the cytosol. Valine Transaminase (EC 2.6.1.42, 2.6.1.6), encoded by AJK17_RS10460.
- Pyruvate + L-valine <-> 3-methyl-2-oxobutanoate + L-alanine in the cytosol. Valine-pyruvate aminotransferase, reversible (EC 2.6.1.66), encoded by AJK17_RS00525.
- 2-Oxoglutarate + L-isoleucine <-> 3-methyl-2-oxopentanoate + L-glutamate in the cytosol. Isoleucine Transaminase (EC 2.6.1.42), encoded by AJK17_RS10460.
- 3-methyl-2-oxopentanoate + CoA + NAD+ -> 2-methylbutanoyl-CoA(4-) + CO2 + NADH in the cytosol. 2-oxoisovalerate dehydrogenase (acylating; 3-methyl-2-oxopentanoate) (EC 1.2.1.25), no gene assigned.
- 2 2-methylbutanoyl-CoA(4-) + O2 -> 2 2-methylcrotonoyl-CoA(4-) + 2 H2O in the cytosol. (S)-2-methylbutanoyl-CoA:oxygen 2,3-oxidoreductase (EC 1.3.8.1), encoded by AJK17_RS04830.
- 2-Oxoglutarate + L-leucine <-> 4-methyl-2-oxopentanoate + L-glutamate in the cytosol. Leucine Transaminase (EC 2.6.1.42, 2.6.1.6, 2.6.1.67), encoded by AJK17_RS10460.
- 4-methyl-2-oxopentanoate + CoA + NAD+ <-> CO2 + Isovaleryl-CoA + NADH in the cytosol. 2-oxoisovalerate dehydrogenase (acylating; 4-methyl-2-oxopentaoate) (EC 1.2.1.25), no gene assigned.
- (R)-2,3-Dihydroxy-3-methylpentanoate -> 3-methyl-2-oxopentanoate + H2O in the cytosol. Dihydroxy-acid dehydratase (2,3-dihydroxy-3-methylpentanoate) (EC 4.2.1.9), encoded by AJK17_RS10465.
- 3-hydroxy-2-methylpropanoate + NAD+ -> 2-methyl-3-oxopropanoate + H+ + NADH in the cytosol. 3 hydroxyisobutyrate dehydrogenase (EC 1.1.1.31), encoded by AJK17_RS14205 or AJK17_RS10830.
- 3-Carboxy-2-hydroxy-4-methylpentanoate + NAD+ <-> 3-Carboxy-4-methyl-2-oxopentanoate + H+ + NADH in the cytosol. 3-isopropylmalate dehydrogenase (EC 1.1.1.85), encoded by AJK17_RS10325.
- 3-Carboxy-2-hydroxy-4-methylpentanoate <-> 2-Isopropylmaleate + H2O in the cytosol. 3-isopropylmalate dehydratase (EC 4.2.1.33), encoded by AJK17_RS10315 or AJK17_RS10320 or (AJK17_RS10320 and AJK17_RS10315).
- 2-Isopropylmaleate + H2O <-> 3-Carboxy-3-hydroxy-4-methylpentanoate in the cytosol. 2-isopropylmalate hydratase (EC 4.2.1.33), encoded by AJK17_RS10315 or AJK17_RS10320 or (AJK17_RS10320 and AJK17_RS10315).
- (R)-2,3-Dihydroxy-3-methylbutanoate + NADP+ <-> (S)-2-Acetolactate + H+ + NADPH in the cytosol. ketol-acid reductoisomerase (2,3-dihydroxy-3-methylbutanoate) (EC 1.1.1.86), encoded by AJK17_RS10480.
- (S)-2-Acetolactate + Thiamine diphosphate <-> Hydroxy ethyl Thiamin diphosphate + Pyruvate in the cytosol. 2-Acetolactate pyruvate-lyase (carboxylating) (EC 2.2.1.6), encoded by (AJK17_RS10455 or AJK17_RS16040 or AJK17_RS10355) and (AJK17_RS10350 or AJK17_RS10450 or AJK17_RS16045).
- 2-Oxobutanoate + Hydroxy ethyl Thiamin diphosphate <-> (S)-2-Aceto-2-hydroxybutanoate + Thiamine diphosphate in the cytosol. (S)-2-Aceto-2-hydroxybutanoate pyruvate-lyase (carboxylating) (EC 2.2.1.6), encoded by (AJK17_RS10455 or AJK17_RS16040 or AJK17_RS10355) and (AJK17_RS10450 or AJK17_RS16045 or AJK17_RS10350).
- H+ + Pyruvate + Thiamine diphosphate -> CO2 + Hydroxy ethyl Thiamin diphosphate in the cytosol. pyruvatethiamin diphosphate acetaldehydetransferase (EC 2.2.1.6), encoded by AJK17_RS14440 or ((AJK17_RS10355 or AJK17_RS16040 or AJK17_RS10455) and (AJK17_RS16045 or AJK17_RS10450 or AJK17_RS10350)) or AJK17_RS11015.
- S-Acetyldihydrolipoamide + Thiamine diphosphate -> Hydroxy ethyl Thiamin diphosphate + lipoamide in the cytosol. Lipoamide synthase (EC 1.2.4.1), encoded by AJK17_RS11015.
- (S)-2-Acetolactate <-> 2-Oxo-3-hydroxyisovalerate in the cytosol. (S)-2-Acetolactate isomerase (EC 5.4.99.3, 1.1.1.86), encoded by AJK17_RS10480.
- (R)-2,3-Dihydroxy-3-methylbutanoate + NADP+ <-> 2-Oxo-3-hydroxyisovalerate + H+ + NADPH in the cytosol. ketol-acid reductoisomerase (2,3-dihydroxy-3-methylbutanoate) (EC 1.1.1.86), encoded by AJK17_RS10480.
- 2-methylacetoacetyl-CoA(4-) + CoA -> Acetyl-CoA + Propanoyl-CoA in the cytosol. 2-Methylacetyl-CoA thiolase (EC 2.3.1.16), encoded by AJK17_RS10825 or AJK17_RS14210.
- H+ + (S)-methylmalonyl-CoA(5-) -> CO2 + Propanoyl-CoA in the cytosol. Methylmalonyl Coenzyme A Decarboxylase (EC 4.1.1.9), encoded by AJK17_RS13340.

Genes: AJK17_RS10480, AJK17_RS10330, AJK17_RS10455, AJK17_RS16040, AJK17_RS10355, AJK17_RS10450, AJK17_RS16045, AJK17_RS10350, AJK17_RS14440, AJK17_RS11015, AJK17_RS04830, AJK17_RS10465, AJK17_RS14205, AJK17_RS10830, AJK17_RS10460, AJK17_RS10325, AJK17_RS10315, AJK17_RS10320, AJK17_RS10825, AJK17_RS14210, AJK17_RS13340, AJK17_RS00525